# Protein modification > phosphorylation > TKL protein kinase superfamily > protein kinase (PERK)

Organism: Actinidia chinensis
Source: MapMan bin assignment (PLAZA 5.0)

Genes assigned to this bin (10):
Actinidia07414, Actinidia09424, Actinidia12118, Actinidia19176, Actinidia20376, Actinidia27902, Actinidia30168, Actinidia32428, Actinidia36303, Actinidia36550

Identifier: 18.4.1.22
Parent bin: Protein modification > phosphorylation > TKL protein kinase superfamily
